# Caprolactam degradation - Spirosoma aureum
KEGG pathway spib00930
Organism: Spirosoma aureum (Prokaryotes > Bacteria > Bacteroidota > Spirosoma)
Genes are placed on KEGG's reference pathway by orthology. The organism may not use every step.
Class: Metabolism > Xenobiotics biodegradation and metabolism

[Reactions]
  epsilon-Caprolactone => 6-Hydroxyhexanoic acid. epsilon-Caprolactone + H2O <=> 6-Hydroxyhexanoic acid (R03751, EC 3.1.1.17, 3.1.1.83). Catalysed by gluconolactonase: G8759_29945, G8759_02420, G8759_07730, G8759_08400, G8759_08745; epsilon-lactone hydrolase: G8759_34295.
  5-Carboxy-2-pentenoyl-CoA => (3S)-3-Hydroxyadipyl-CoA. 5-Carboxy-2-pentenoyl-CoA + H2O <=> (3S)-3-Hydroxyadipyl-CoA (R06942, EC 4.2.1.17). Catalysed by 3-hydroxyacyl-CoA dehydrogenase / enoyl-CoA hydratase / 3-hydroxybutyryl-CoA epimerase: G8759_34390.
  (3S)-3-Hydroxyadipyl-CoA => 3-Oxoadipyl-CoA. (3S)-3-Hydroxyadipyl-CoA + NAD+ <=> 3-Oxoadipyl-CoA + NADH + H+ (R06941, EC 1.1.1.35). Catalysed by 3-hydroxyacyl-CoA dehydrogenase / enoyl-CoA hydratase / 3-hydroxybutyryl-CoA epimerase: G8759_34390.
